Organism: Streptomyces bingchenggensis BCW-1. Proteins placed by automatic annotation (unreviewed entries).

Other members. Genes: SBI_04375 (D7BTQ6)

Pathway: protein glycosylation (protein modification) in Streptomyces bingchenggensis BCW-1.
